Urate degradation in Pseudomonas berkeleyensis

Class: Purine metabolism. Proteins placed by automatic annotation (unreviewed entries).

Sub-pathway: (S)-allantoin from urate
Step 3 of 3: 2-oxo-4-hydroxy-4-carboxy-5-ureidoimidazoline decarboxylase (EC 4.1.1.97). Genes: uraD (HS968_15790, A0A7G5DIC4)
  5-hydroxy-2-oxo-4-ureido-2,5-dihydro-1H-imidazole-5-carboxylate + H(+) = (S)-allantoin + CO2 [RHEA:26301]
